Organism: Agrobacterium tumefaciens str. B6. Proteins placed by automatic annotation (unreviewed entries).

Member: 3-hydroxyisobutyrate dehydrogenase (EC 1.1.1.31). Genes: AGR4A_Lc40868 (A0A822VAT5)
  3-hydroxy-2-methylpropanoate + NAD(+) = 2-methyl-3-oxopropanoate + NADH + H(+) [RHEA:17681]

Pathway: L-valine degradation (amino-acid degradation) in Agrobacterium tumefaciens str. B6.
